One subsystem of EMBL GEMs Acinetobacter parvus DSM 16617 CIP 108168, a genome-scale metabolic model of Acinetobacter parvus DSM 16617 CIP 108168: 4 reactions and 1 gene.
The model file names no subsystems; reactions are grouped by the subsystem or pathway that their identifiers have in BiGG, VMH, KEGG or MetaCyc, so a group may be only a fragment of its pathway.

reaction | equation | compartment | EC | gene rule | PMID
Aldehyde dehydrogenase  aminoacetaldehyde  NAD | H2O + NAD+ + Aminoacetaldehyde => Glycine + H+ + NADH | cytosol | - | - | -
Aldehyde dehydrogenase  hexanal  NAD | H2O + NAD+ + Hexanal => 2 H+ + Hexanoate (n-C6:0) + NADH | cytosol | 1.2.1.3, 1.2.1.36, 1.2.1.48 | - | -
Glyoxalate carboligase | 2 Glyoxylate + H+ => CO2 + 2 Hydroxy 3 oxopropanoate | cytosol | 4.1.1.47 | - | -
2 hydroxy 3 oxopropionate reductase  NAD | (R)-Glycerate + NAD+ <=> H+ + NADH + 2 Hydroxy 3 oxopropanoate | cytosol | 1.1.1, 1.1.1.60 | ACFPRF_RS13940 | -

Subsystem: Carbohydrates and related molecules